Organism: Capsella rubella. Proteins placed by automatic annotation (unreviewed entries).

Sub-pathway: L-tryptophan from chorismate
Step 4 of 5: indole-3-glycerol-phosphate synthase (EC 4.1.1.48). Genes: CARUB_v10013857mg (R0G5A3), CARUB_v10026588mg (R0GAB3)
  1-(2-carboxyphenylamino)-1-deoxy-D-ribulose 5-phosphate + H(+) = (1S,2R)-1-C-(indol-3-yl)glycerol 3-phosphate + CO2 + H2O [RHEA:23476]
Step 5 of 5: tryptophan synthase (EC 4.2.1.20). Genes: CARUB_v10026347mg (R0EVW3), CARUB_v10001676mg (R0FH51), CARUB_v10017672mg (R0FQJ8), CARUB_v10004733mg (R0GFJ6), CARUB_v10009064mg (R0ICU6)
  (1S,2R)-1-C-(indol-3-yl)glycerol 3-phosphate + L-serine = D-glyceraldehyde 3-phosphate + L-tryptophan + H2O [RHEA:10532]

Not placed at a step:
Other members. Genes: CARUB_v10000538mg (R0FDJ8), CARUB_v10000652mg (R0FDT7), CARUB_v10001692mg (R0FGA9), CARUB_v10019104mg (R0FSD1)

Pathway: L-tryptophan biosynthesis (amino-acid biosynthesis) in Capsella rubella.
